Phenylalanine, tyrosine and tryptophan biosynthesis - Xenorhabdus budapestensis
KEGG pathway xbu00400
Organism: Xenorhabdus budapestensis (Prokaryotes > Bacteria > Enterobacteria > Xenorhabdus)
Genes are placed on KEGG's reference pathway by orthology. The organism may not use every step.
Class: Metabolism > Amino acid metabolism

[Shikimate pathway, phosphoenolpyruvate + erythrose-4P => chorismate (module M00022, complete in this genome)]
1) Phosphoenolpyruvate + D-Erythrose 4-phosphate => 2-Dehydro-3-deoxy-D-arabino-heptonate 7-phosphate. Phosphoenolpyruvate + D-Erythrose 4-phosphate + H2O <=> 2-Dehydro-3-deoxy-D-arabino-heptonate 7-phosphate + Orthophosphate (R01826, EC 2.5.1.54). Catalysed by 3-deoxy-7-phosphoheptulonate synthase: HGO23_09070, aroG (HGO23_13335), HGO23_13995.
2) 2-Dehydro-3-deoxy-D-arabino-heptonate 7-phosphate => 3-Dehydroquinate. 2-Dehydro-3-deoxy-D-arabino-heptonate 7-phosphate <=> 3-Dehydroquinate + Orthophosphate (R03083, EC 4.2.3.4). Catalysed by 3-dehydroquinate synthase: aroB (HGO23_00345).
3) 3-Dehydroquinate <=> 3-Dehydroshikimate. 3-Dehydroquinate <=> 3-Dehydroshikimate + H2O (R03084, EC 4.2.1.10). Catalysed by 3-dehydroquinate dehydratase II: aroQ (HGO23_01895).
4) 3-Dehydroshikimate <=> Shikimate. Shikimate + NADP+ <=> 3-Dehydroshikimate + NADPH + H+ (R02413, EC 1.1.1.25). Catalysed by shikimate dehydrogenase: aroE (HGO23_18405).
5) Shikimate => Shikimate 3-phosphate. ATP + Shikimate <=> ADP + Shikimate 3-phosphate (R02412, EC 2.7.1.71). Catalysed by shikimate kinase: aroK (HGO23_00350), aroL (HGO23_14105).
6) Shikimate 3-phosphate <=> 5-O-(1-Carboxyvinyl)-3-phosphoshikimate. Phosphoenolpyruvate + Shikimate 3-phosphate <=> Orthophosphate + 5-O-(1-Carboxyvinyl)-3-phosphoshikimate (R03460, EC 2.5.1.19). Catalysed by 3-phosphoshikimate 1-carboxyvinyltransferase: aroA (HGO23_12375).
7) 5-O-(1-Carboxyvinyl)-3-phosphoshikimate => Chorismate. 5-O-(1-Carboxyvinyl)-3-phosphoshikimate <=> Chorismate + Orthophosphate (R01714, EC 4.2.3.5). Catalysed by chorismate synthase: aroC (HGO23_07440).

[Tryptophan biosynthesis, chorismate => tryptophan (module M00023, complete in this genome)]
1) Chorismate => Anthranilate. Chorismate + Ammonia <=> Anthranilate + Pyruvate + H2O (R00985, EC 4.1.3.27). Catalysed by anthranilate synthase component I: HGO23_09690; anthranilate synthase component II: HGO23_09685. Alternatively: Chorismate + L-Glutamine <=> Anthranilate + Pyruvate + L-Glutamate (R00986, EC 4.1.3.27). Catalysed by anthranilate synthase component I: HGO23_09690; anthranilate synthase component II: HGO23_09685.
2) Anthranilate <=> N-(5-Phospho-D-ribosyl)anthranilate. N-(5-Phospho-D-ribosyl)anthranilate + Diphosphate <=> Anthranilate + 5-Phospho-alpha-D-ribose 1-diphosphate (R01073, EC 2.4.2.18). Catalysed by anthranilate phosphoribosyltransferase: trpD (HGO23_09680).
3) N-(5-Phospho-D-ribosyl)anthranilate <=> 1-(2-Carboxyphenylamino)-1-deoxy-D-ribulose 5-phosphate (R03509, EC 5.3.1.24). Catalysed by indole-3-glycerol phosphate synthase / phosphoribosylanthranilate isomerase: trpCF (HGO23_09675).
4) 1-(2-Carboxyphenylamino)-1-deoxy-D-ribulose 5-phosphate <=> Indoleglycerol phosphate. 1-(2-Carboxyphenylamino)-1-deoxy-D-ribulose 5-phosphate <=> Indoleglycerol phosphate + CO2 + H2O (R03508, EC 4.1.1.48). Catalysed by indole-3-glycerol phosphate synthase / phosphoribosylanthranilate isomerase: trpCF.
5) Indoleglycerol phosphate <=> L-Tryptophan. L-Serine + Indoleglycerol phosphate <=> L-Tryptophan + D-Glyceraldehyde 3-phosphate + H2O (R02722, EC 4.2.1.20). Catalysed by tryptophan synthase alpha chain: trpA (HGO23_09665); tryptophan synthase beta chain: trpB (HGO23_09670).

[Phenylalanine biosynthesis, chorismate => phenylpyruvate => phenylalanine (module M00024, complete in this genome)]
1) Chorismate <=> Prephenate (R01715, EC 5.4.99.5). Catalysed by chorismate mutase / prephenate dehydratase: pheA (HGO23_13985); chorismate mutase / prephenate dehydrogenase: tyrA (HGO23_13990).
2) Prephenate => Phenylpyruvate. Prephenate <=> Phenylpyruvate + H2O + CO2 (R01373, EC 4.2.1.51). Catalysed by chorismate mutase / prephenate dehydratase: pheA.
3) Phenylpyruvate <=> L-Phenylalanine. L-Phenylalanine + 2-Oxoglutarate <=> Phenylpyruvate + L-Glutamate (R00694, EC 2.6.1.1, 2.6.1.57, 2.6.1.9). Catalysed by aspartate aminotransferase: HGO23_12285; histidinol-phosphate aminotransferase: hisC (HGO23_12560); aromatic-amino-acid transaminase: HGO23_04740.

[Tyrosine biosynthesis, chorismate => HPP => tyrosine (module M00025, complete in this genome)]
1) Chorismate <=> Prephenate. Reaction R01715 (pheA, tyrA), as in step 1 of module M00024.
2) Prephenate <=> 3-(4-Hydroxyphenyl)pyruvate. Prephenate + NAD+ <=> 3-(4-Hydroxyphenyl)pyruvate + CO2 + NADH + H+ (R01728, EC 1.3.1.12). Catalysed by chorismate mutase / prephenate dehydrogenase: tyrA.
3) 3-(4-Hydroxyphenyl)pyruvate <=> L-Tyrosine. L-Tyrosine + 2-Oxoglutarate <=> 3-(4-Hydroxyphenyl)pyruvate + L-Glutamate (R00734, EC 2.6.1.1, 2.6.1.57, 2.6.1.9). Catalysed by aspartate aminotransferase: HGO23_12285; histidinol-phosphate aminotransferase: hisC; aromatic-amino-acid transaminase: HGO23_04740.

[Further reactions]
* Prephenate => L-Arogenate. Oxaloacetate + L-Arogenate <=> L-Aspartate + Prephenate (R01731, EC 2.6.1.57). Catalysed by aromatic-amino-acid transaminase: HGO23_04740.
* L-Arogenate => L-Phenylalanine. L-Arogenate <=> L-Phenylalanine + H2O + CO2 (R00691, EC 4.2.1.51). Catalysed by chorismate mutase / prephenate dehydratase: pheA.
* Indoleglycerol phosphate <=> Indole. Indoleglycerol phosphate <=> Indole + D-Glyceraldehyde 3-phosphate (R02340, EC 4.2.1.20). Catalysed by tryptophan synthase alpha chain: trpA; tryptophan synthase beta chain: trpB.
* Indole => L-Tryptophan. L-Serine + Indole <=> L-Tryptophan + H2O (R00674, EC 4.2.1.20). Catalysed by tryptophan synthase alpha chain: trpA; tryptophan synthase beta chain: trpB.

[Modules complete in this genome]
* Shikimate pathway, phosphoenolpyruvate + erythrose-4P => chorismate (M00022)
* Tryptophan biosynthesis, chorismate => tryptophan (M00023)
* Phenylalanine biosynthesis, chorismate => phenylpyruvate => phenylalanine (M00024)
* Tyrosine biosynthesis, chorismate => HPP => tyrosine (M00025)
